Pyruvate oxidation in Aminobacterium colombiense DSM 12261

Genome GCF_000025885.1 (Synergistota); 7 of 10 orthologous groups present.

- AcoB, Pyruvate/2-oxoglutarate/acetoin dehydrogenase complex, dehydrogenase (E1) component, beta subunit (COG0022; EC 1.2.4.1): AMICO_RS08115 (WP_013048969.1, 323 aa)
- AceF, Pyruvate/2-oxoglutarate dehydrogenase complex, dihydrolipoamide acyltransferase (E2) component (COG0508; EC 2.3.1.12): AMICO_RS08090 (WP_013048964.1, 418 aa)
- PorA, Pyruvate:ferredoxin oxidoreductase or related 2-oxoacid:ferredoxin oxidoreductase, alpha subunit (COG0674; EC 1.2.7.1): AMICO_RS02570 (WP_148211312.1, 385 aa), AMICO_RS04050 (WP_013048194.1, 377 aa), AMICO_RS05210 (WP_013048405.1, 354 aa), AMICO_RS05505 (WP_041459590.1, 1185 aa), AMICO_RS06700 (WP_013048696.1, 388 aa), AMICO_RS07390 (WP_013048830.1, 581 aa)
- PorB, Pyruvate:ferredoxin oxidoreductase or related 2-oxoacid:ferredoxin oxidoreductase, beta subunit (COG1013; EC 1.2.7.1): AMICO_RS02575 (WP_013047916.1, 271 aa), AMICO_RS04055 (WP_013048195.1, 275 aa), AMICO_RS05205 (WP_013048404.1, 248 aa), AMICO_RS05505 (WP_041459590.1, 1185 aa), AMICO_RS06705 (WP_013048697.1, 314 aa), AMICO_RS07385 (WP_013048829.1, 286 aa)
- PorG, Pyruvate:ferredoxin oxidoreductase or related 2-oxoacid:ferredoxin oxidoreductase, gamma subunit (COG1014; EC 1.2.7.1): AMICO_RS02580 (WP_013047917.1, 188 aa), AMICO_RS04060 (WP_148211324.1, 187 aa), AMICO_RS05200 (WP_013048403.1, 186 aa), AMICO_RS05505 (WP_041459590.1, 1185 aa), AMICO_RS06690 (WP_013048694.1, 190 aa), AMICO_RS07390 (WP_013048830.1, 581 aa), AMICO_RS07810 (WP_013048910.1, 184 aa)
- AcoA, TPP-dependent pyruvate or acetoin dehydrogenase subunit alpha (COG1071; EC 1.2.4.1): AMICO_RS08120 (WP_013048970.1, 334 aa)
- PorD, Pyruvate:ferredoxin oxidoreductase or related 2-oxoacid:ferredoxin oxidoreductase, delta subunit (COG1144; EC 1.2.7.1): AMICO_RS06695 (WP_013048695.1, 108 aa)
Not found in this genome: PflD (COG1882), AceE (COG2609), PDC1 (COG3961)
